Glycine biosynthesis in Maribacter aurantiacus

Class: Amino-acid biosynthesis. Proteins placed by automatic annotation (unreviewed entries).

Sub-pathway: glycine from L-serine
Step 1 of 1: glycine hydroxymethyltransferase (EC 2.1.2.1). Genes: glyA (FEK29_09430, A0A5R8M5X9)
  (6R)-5,10-methylene-5,6,7,8-tetrahydrofolate + glycine + H2O = (6S)-5,6,7,8-tetrahydrofolate + L-serine [RHEA:15481]
